Disease: molybdenum cofactor deficiency type C
Species: Mus musculus
Database: Rat Genome Database disease ontology annotations
Description: A molybdenum cofactor deficiency that has material basis in homozygous mutation in the GPHN gene on chromosome 14q23.
Identifier: DOID:0111166
Synonyms: combined deficiency of sulfite oxidase, xanthine dehydrogenase and aldehyde oxidase type C; MOCODC; MOCOD type C; molybdenum cofactor deficiency complementation group C; sulfite oxidase deficiency due to molybdenum cofactor deficiency type C
Parent terms: is a molybdenum cofactor deficiency
Evidence codes: ISO sequence orthology

Genes annotated directly (1):
- Gphn (gephyrin): ISO from CTD; ISO from OMIM; ISO from ClinVar PMID:11095995
